Organism: Homo sapiens
Evidence: text mining, prediction, high-throughput screens or automatic expansion of pathway diagrams; not curated as such by hand

Text-mined or predicted regulation:
Transcription factors without a cited paper, each regulates transcription of [this gene product]: CEBPA, CTCF, EGR1, ESR1, FOS, FOXA1, GATA2, HNF4A, PRDM14, RUNX1, STAT1, TAL1, TFAP2C, TP53 [PAZAR, DoRothEA confidence D]; EOMES, HNF1B, NR5A2, SMAD4, ZNF217 [ReMap, DoRothEA confidence D]; GATA3 [JASPAR, PAZAR, DoRothEA confidence C]

Target: LMNTD1
Identifier: Q8N9Z9
Protein name: Lamin tail domain-containing protein 1